TMEM209
Organism: Homo sapiens
Evidence: text mining, prediction, high-throughput screens or automatic expansion of pathway diagrams; not curated as such by hand
Identifier: Q96SK2
Protein name: Transmembrane protein 209

Text-mined or predicted regulation:
1. RUNX1 (Runt-related transcription factor 1) regulates transcription of TMEM209 [PAZAR, DoRothEA confidence D; PMID 20019798]
2. Transcription factors without a cited paper, each regulates transcription of TMEM209: BRCA1, NRF1, TAF1, ZBTB33 [ENCODE-proximal]; CEBPA, CTCF, E2F4, EGR1, FOS, ZNF263 [PAZAR, DoRothEA confidence D]; ETS1 [ENCODE-proximal, PAZAR, DoRothEA confidence D]; FOXA1, FOXA2, TCF4 [ENCODE-distal]; STAT1 [ARACNe-GTEx, PAZAR, DoRothEA confidence D]

Intercellular roles and location: intracellular, transmembrane